Carbohydrate-active enzymes of one genome, by CAZy family (locus or protein name [GenBank protein]).
Glycoside Hydrolases (GH) in 96 proteins; GlycosylTransferases (GT) in 47 proteins; Polysaccharide Lyases (PL) in 3 proteins; Carbohydrate Esterases (CE) in 7 proteins; Carbohydrate-Binding Modules (CBM) in 18 proteins

GH1 (1): ACDH77_17645 [XEZ46816.1]
GH2 (4): ACDH77_15575 [XEZ46443.1]; ACDH77_14695 [XEZ46288.1]; ACDH77_06285 (GalA) [XEZ48473.1]; ACDH77_19955 (GalB) [XEZ47233.1]
GH3 (6): ACDH77_14700 [XEZ46289.1]; ACDH77_08835 [XEZ48929.1]; ACDH77_19865 [XEZ47219.1]; ACDH77_07020 [XEZ49316.1]; ACDH77_18240 [XEZ46927.1]; ACDH77_06415 (NagZ) [XEZ48498.1]
GH5 (5): ACDH77_00155 [XEZ49497.1]; ACDH77_00165 [XEZ47377.1]; ACDH77_01640 [XEZ47644.1]; ACDH77_00145 [XEZ47375.1]; ACDH77_08850 [XEZ48932.1]
GH5+CBM2 (1): ACDH77_03020 [XEZ47884.1]
GH8 (1): ACDH77_16560 (BcsZ) [XEZ46612.1]
GH9 (1): ACDH77_12145 [XEZ45827.1]
GH10 (3): ACDH77_19975 [XEZ47237.1]; ACDH77_19965 [XEZ47235.1]; ACDH77_19950 [XEZ47232.1]
GH12 (1): ACDH77_16525 [XEZ46606.1]
GH13 (7): ACDH77_12585 [XEZ45902.1]; ACDH77_16425 [XEZ46590.1]; ACDH77_02080 (TreY) [XEZ47719.1]; ACDH77_00665 [XEZ47465.1]; ACDH77_12555 [XEZ49387.1]; ACDH77_03905 [XEZ48047.1]; ACDH77_00670 (TreS) [XEZ47466.1]
GH15 (3): ACDH77_05575 [XEZ48344.1]; ACDH77_19125 [XEZ47088.1]; ACDH77_15305 [XEZ46396.1]
GH18 (1): ACDH77_14685 [XEZ46286.1]
GH19 (1): ACDH77_02275 [XEZ47756.1]
GH20 (1): ACDH77_14690 [XEZ46287.1]
GH23 (2): ACDH77_11810 [XEZ45765.1]; ACDH77_16780 [XEZ46652.1]
GH23+CBM50 (2): ACDH77_13085 [XEZ45993.1]; ACDH77_05125 [XEZ48262.1]
GH28 (1): ACDH77_03270 [XEZ49280.1]
GH29 (2): ACDH77_06275 [XEZ49308.1]; ACDH77_14680 [XEZ46285.1]
GH30 (2): ACDH77_04485 [XEZ48155.1]; ACDH77_05570 [XEZ49300.1]
GH31 (1): ACDH77_08740 [XEZ48911.1]
GH33 (1): ACDH77_14735 [XEZ46295.1]
GH35 (3): ACDH77_14715 [XEZ46292.1]; ACDH77_08735 (GalD) [XEZ48910.1]; ACDH77_12270 [XEZ49382.1]
GH37 (1): ACDH77_02980 (TreA) [XEZ47878.1]
GH39 (1): ACDH77_19020 [XEZ47068.1]
GH43 (2): ACDH77_12240 [XEZ45842.1]; ACDH77_19995 [XEZ47241.1]
GH43+CBM91 (4): ACDH77_19635 [XEZ47178.1]; ACDH77_00720 [XEZ47475.1]; ACDH77_19860 [XEZ49479.1]; ACDH77_06125 [XEZ48444.1]
GH51 (1): ACDH77_06175 [XEZ48453.1]
GH53 (2): ACDH77_02805 [XEZ47851.1]; ACDH77_06290 [XEZ48474.1]
GH67 (1): ACDH77_19845 [XEZ49478.1]
GH73 (1): ACDH77_09720 [XEZ49088.1]
GH74 (1): ACDH77_08725 [XEZ48908.1]
GH77 (1): ACDH77_02075 [XEZ47718.1]
GH84 (1): ACDH77_18530 [XEZ46975.1]
GH92 (4): ACDH77_14710 [XEZ46291.1]; ACDH77_16320 [XEZ46571.1]; ACDH77_05585 [XEZ48346.1]; ACDH77_20530 [XEZ47329.1]
GH94 (1): ACDH77_19700 [XEZ47190.1]
GH95 (2): ACDH77_11370 [XEZ45687.1]; ACDH77_08745 [XEZ48912.1]
GH97 (2): ACDH77_12570 [XEZ45900.1]; ACDH77_15580 [XEZ46444.1]
GH98+CBM35 (1): ACDH77_04005 [XEZ48066.1]
GH103 (2): ACDH77_03275 (MltB) [XEZ47932.1]; ACDH77_20165 [XEZ47268.1]
GH108 (1): ACDH77_07925 [XEZ48767.1]
GH113 (1): ACDH77_16590 [XEZ46617.1]
GH115 (1): ACDH77_19695 [XEZ47189.1]
GH121 (1): ACDH77_12245 [XEZ45843.1]
GH125 (1): ACDH77_14705 [XEZ46290.1]
GH144 (1): ACDH77_11215 [XEZ45658.1]
GH146 (1): ACDH77_12225 [XEZ45839.1]
GH158 (1): ACDH77_03880 [XEZ48042.1]
GH186 (1): ACDH77_20105 [XEZ47262.1]
GHnc (4): ACDH77_17120 [XEZ46719.1]; ACDH77_02020 [XEZ47708.1]; ACDH77_12640 [XEZ49389.1]; ACDH77_20635 [XEZ49555.1]
GT1 (2): ACDH77_12405 [XEZ45870.1]; ACDH77_18490 [XEZ46968.1]
GT2 (13): ACDH77_08335 [XEZ48838.1]; ACDH77_16570 (BcsA) [XEZ46613.1]; ACDH77_14555 [XEZ46263.1]; ACDH77_16600 [XEZ46618.1]; ACDH77_17910 [XEZ46863.1]; ACDH77_16610 [XEZ49447.1]; ACDH77_10500 [XEZ49224.1]; ACDH77_19155 [XEZ47093.1]; ACDH77_16970 [XEZ46690.1]; ACDH77_12415 [XEZ45872.1]; ACDH77_17505 [XEZ46793.1]; ACDH77_03040 (MdoH) [XEZ47888.1]; ACDH77_18430 [XEZ46957.1]
GT2+GT2 (2): ACDH77_09610 [XEZ49350.1]; ACDH77_16965 [XEZ46689.1]
GT2+GTnc (1): ACDH77_14835 [XEZ46311.1]
GT4 (6): ACDH77_08370 [XEZ48845.1]; ACDH77_16310 [XEZ46569.1]; ACDH77_05000 [XEZ48246.1]; ACDH77_17635 [XEZ46815.1]; ACDH77_12470 [XEZ45883.1]; ACDH77_08365 [XEZ48844.1]
GT5 (1): ACDH77_02060 (GlgA) [XEZ47715.1]
GT9 (1): ACDH77_05165 [XEZ48269.1]
GT19 (1): ACDH77_06810 (LpxB) [XEZ48570.1]
GT20 (1): ACDH77_15310 (OtsA) [XEZ46397.1]
GT25 (1): ACDH77_00975 [XEZ47524.1]
GT26 (1): ACDH77_12445 [XEZ45878.1]
GT28 (1): ACDH77_03815 (MurG) [XEZ48029.1]
GT30 (1): ACDH77_16295 (WaaA) [XEZ46566.1]
GT32 (1): ACDH77_12120 [XEZ45822.1]
GT41 (1): ACDH77_04530 [XEZ48164.1]
GT51 (4): ACDH77_15900 [XEZ49434.1]; ACDH77_05400 (PbpC) [XEZ48311.1]; ACDH77_14830 (MrcB) [XEZ46310.1]; ACDH77_14560 (MtgA) [XEZ46264.1]
GT70 (1): ACDH77_12455 [XEZ45880.1]
GT94 (1): ACDH77_12465 [XEZ45882.1]
GT119 (2): ACDH77_03260 (RodA) [XEZ47930.1]; ACDH77_03810 (FtsW) [XEZ48028.1]
GT121 (2): ACDH77_16305 [XEZ46568.1]; ACDH77_17915 [XEZ46864.1]
GTnc (2): ACDH77_03595 [XEZ47989.1]; ACDH77_16635 [XEZ46624.1]
PL1 (2): ACDH77_14315 [XEZ46219.1]; ACDH77_16785 [XEZ46653.1]
PL4 (1): ACDH77_16520 [XEZ46605.1]
CE4 (1): ACDH77_01395 (PuuE) [XEZ47600.1]
CE8 (1): ACDH77_11510 [XEZ49374.1]
CE9 (1): ACDH77_03515 (NagA) [XEZ47976.1]
CE11 (1): ACDH77_03845 (LpxC) [XEZ48035.1]
CE12 (1): ACDH77_00745 [XEZ47480.1]
CE20 (2): ACDH77_08730 [XEZ48909.1]; ACDH77_19850 [XEZ47217.1]
CBM13+CBM13 (1): ACDH77_15045 [XEZ46349.1]
CBM32 (1): ACDH77_11195 [XEZ45654.1]
CBM48+GH13 (5): ACDH77_15455 (GlgX) [XEZ46423.1]; ACDH77_02090 (GlgX) [XEZ47721.1]; ACDH77_02065 [XEZ47716.1]; ACDH77_02070 (TreZ) [XEZ47717.1]; ACDH77_00675 (GlgB) [XEZ49245.1]
CBM50 (3): ACDH77_17940 [XEZ46869.1]; ACDH77_08515 [XEZ48872.1]; ACDH77_18120 [XEZ46905.1]

Name of this entry: Xanthomonas axonopodis pv. maculifoliigardeniae NCPPB 972.